7-cyano-7-deazaguanine biosynthesis in Capnocytophaga endodontalis

Class: Purine metabolism. Proteins placed by automatic annotation (unreviewed entries).

Member: 6-carboxytetrahydropterin synthase (EC 4.1.2.50). Genes: CBG49_03105 (A0A1Z4BLM4)
  7,8-dihydroneopterin 3'-triphosphate + H2O = 6-carboxy-5,6,7,8-tetrahydropterin + triphosphate + acetaldehyde + 2 H(+) [RHEA:27966]
Member: 7-carboxy-7-deazaguanine synthase (EC 4.3.99.3). Genes: queE (CBG49_14305, A0A1Z4BSI0)
  6-carboxy-5,6,7,8-tetrahydropterin + H(+) = 7-carboxy-7-carbaguanine + NH4(+) [RHEA:27974]
